Pathway: Arginine biosynthesis - Telmatocola sphagniphila
KEGG pathway tsph00220
Organism: Telmatocola sphagniphila (Prokaryotes > Bacteria > Planctomycetota > Telmatocola)
Projected from a reference pathway through KEGG orthologs, so not all of it need apply to this organism.
Class: Metabolism > Amino acid metabolism

[Ornithine-ammonia cycle (module M00978, complete in this genome)]
1) Ammonia => L-Glutamine. ATP + L-Glutamate + Ammonia <=> ADP + Orthophosphate + L-Glutamine (R00253, EC 6.3.1.2). Catalysed by glutamine synthetase: glnA (KIH39_02860), KIH39_02885.
2) L-Glutamine => Carbamoyl phosphate. 2 ATP + L-Glutamine + HCO3- + H2O <=> 2 ADP + Orthophosphate + L-Glutamate + Carbamoyl phosphate (R00575, EC 6.3.5.5). Catalysed by carbamoyl-phosphate synthase large subunit: carB (KIH39_19025); carbamoyl-phosphate synthase small subunit: carA (KIH39_12025).
3) Carbamoyl phosphate => L-Citrulline. Carbamoyl phosphate + L-Ornithine <=> Orthophosphate + L-Citrulline (R01398, EC 2.1.3.3). Catalysed by ornithine carbamoyltransferase: argF (KIH39_12375).
4) L-Citrulline => N-(L-Arginino)succinate. ATP + L-Citrulline + L-Aspartate <=> AMP + Diphosphate + N-(L-Arginino)succinate (R01954, EC 6.3.4.5). Catalysed by argininosuccinate synthase: KIH39_24360.
5) N-(L-Arginino)succinate => L-Arginine. N-(L-Arginino)succinate <=> Fumarate + L-Arginine (R01086, EC 4.3.2.1). Catalysed by argininosuccinate lyase: argH (KIH39_07265).
6) L-Arginine => CO2 + Ammonia. L-Arginine + 2 H2O <=> L-Ornithine + CO2 + 2 Ammonia (R13308, EC 3.5.3.27). Catalysed by arginine dihydrolase: KIH39_00950.

[Ornithine biosynthesis, glutamate => ornithine (module M00028, complete in this genome)]
1) L-Glutamate => N-Acetyl-L-glutamate. Acetyl-CoA + L-Glutamate <=> CoA + N-Acetyl-L-glutamate (R00259, EC 2.3.1.1). Catalysed by glutamate N-acetyltransferase / amino-acid N-acetyltransferase: argJ (KIH39_07095); amino-acid N-acetyltransferase: argA (KIH39_21655).
2) N-Acetyl-L-glutamate => N-Acetyl-L-glutamate 5-phosphate. ATP + N-Acetyl-L-glutamate <=> ADP + N-Acetyl-L-glutamate 5-phosphate (R02649, EC 2.7.2.8). Catalysed by acetylglutamate kinase: argB (KIH39_12385).
3) N-Acetyl-L-glutamate 5-phosphate => N-Acetyl-L-glutamate 5-semialdehyde. N-Acetyl-L-glutamate 5-semialdehyde + Orthophosphate + NADP+ <=> N-Acetyl-L-glutamate 5-phosphate + NADPH + H+ (R03443, EC 1.2.1.38). Catalysed by N-acetyl-gamma-glutamyl-phosphate reductase: argC (KIH39_25700).
4) N-Acetyl-L-glutamate 5-semialdehyde => N-Acetylornithine. N-Acetylornithine + 2-Oxoglutarate <=> N-Acetyl-L-glutamate 5-semialdehyde + L-Glutamate (R02283, EC 2.6.1.11). Catalysed by acetylornithine/N-succinyldiaminopimelate aminotransferase: KIH39_12380.
5) N-Acetylornithine <=> L-Ornithine. N-Acetylornithine + L-Glutamate <=> L-Ornithine + N-Acetyl-L-glutamate (R02282, EC 2.3.1.35). Catalysed by glutamate N-acetyltransferase / amino-acid N-acetyltransferase: argJ.

[Further reactions]
- L-Glutamate <=> Ammonia. L-Glutamate + NAD+ + H2O <=> 2-Oxoglutarate + Ammonia + NADH + H+ (R00243, EC 1.4.1.3). Catalysed by glutamate dehydrogenase (NAD(P)+): KIH39_16755.
- L-Glutamate <=> Ammonia. L-Glutamate + NADP+ + H2O <=> 2-Oxoglutarate + Ammonia + NADPH + H+ (R00248, EC 1.4.1.3). Catalysed by glutamate dehydrogenase (NAD(P)+): KIH39_16755.
- L-Glutamine => Ammonia. L-Glutamine + H2O <=> L-Glutamate + Ammonia (R00256, EC 3.5.1.2, 6.3.5.5). Catalysed by carbamoyl-phosphate synthase large subunit: carB; carbamoyl-phosphate synthase small subunit: carA; phosphoribosylformylglycinamidine synthase subunit PurQ / glutaminase: KIH39_02970.
- Urea => Ammonia + HCO3-. Urea + 2 H2O <=> HCO3- + 2 Ammonia (R13420, EC 3.5.1.5). Catalysed by urease subunit alpha: ureC (KIH39_09335); urease subunit beta: KIH39_09340; urease subunit gamma: ureA (KIH39_09345).
- 2-Oxoglutarate => L-Glutamate. L-Aspartate + 2-Oxoglutarate <=> Oxaloacetate + L-Glutamate (R00355, EC 2.6.1.1). Catalysed by aspartate aminotransferase: KIH39_03260, KIH39_03925, KIH39_04345.

[Modules complete in this genome]
- Ornithine biosynthesis, glutamate => ornithine (M00028)
- Arginine biosynthesis, ornithine => arginine (M00844)
- Ornithine-ammonia cycle (M00978)
